A KEGG organism pathway
Organism: Sinocyclocheilus grahami (golden-line barbel) (Eukaryotes > Animals > Fishes > Cypriniformes)
Projected from a reference pathway through KEGG orthologs, so not all of it need apply to this organism.

Reaction sequence 1
(1) Uracil <=> 5,6-Dihydrouracil. 5,6-Dihydrouracil + NADP+ <=> Uracil + NADPH + H+ (R00978, EC 1.3.1.2). Catalysed by dihydropyrimidine dehydrogenase (NADP+): 107590279, dpydb (107594652), 107570487, 107589900.
(2) 5,6-Dihydrouracil <=> 3-Ureidopropionate. 5,6-Dihydrouracil + H2O <=> 3-Ureidopropionate (R02269, EC 3.5.2.2). Catalysed by dihydropyrimidinase: dpys (107556952).
(3) 3-Ureidopropionate <=> beta-Alanine. 3-Ureidopropionate + H2O <=> beta-Alanine + CO2 + Ammonia (R00905, EC 3.5.1.6). Catalysed by beta-ureidopropionase: 107602847, upb1 (107577092).
(4) New starting compound: Thymine => (R)-5,6-Dihydrothymine. (R)-5,6-Dihydrothymine + NADP+ <=> Thymine + NADPH + H+ (R01415, EC 1.3.1.2). Catalysed by dihydropyrimidine dehydrogenase (NADP+): 107590279, dpydb, 107570487, 107589900.
(5) (R)-5,6-Dihydrothymine => (R)-3-Ureidoisobutyrate. (R)-5,6-Dihydrothymine + H2O <=> (R)-3-Ureidoisobutyrate (R03055, EC 3.5.2.2). Catalysed by dihydropyrimidinase: dpys.
(6) (R)-3-Ureidoisobutyrate => (R)-3-Amino-2-methylpropanoate. (R)-3-Ureidoisobutyrate + H2O <=> (R)-3-Amino-2-methylpropanoate + CO2 + Ammonia (R04666, EC 3.5.1.6). Catalysed by beta-ureidopropionase: 107602847, upb1.

Reaction sequence 2 (genes listed for only part of it)
(1) Propanoyl-CoA <=> Propenoyl-CoA. Electron-transferring flavoprotein + Propanoyl-CoA <=> Reduced electron-transferring flavoprotein + Propenoyl-CoA (R04432, EC 1.3.8.1). Catalysed by butyryl-CoA dehydrogenase: 107567748, 107589029. Alternatively: Propanoyl-CoA + Oxygen <=> Propenoyl-CoA + Hydrogen peroxide (R12356, EC 1.3.3.6). Catalysed by acyl-CoA oxidase: acox3 (107597901), acox1 (107561335).
(2) Propenoyl-CoA <=> 3-Hydroxypropionyl-CoA. 3-Hydroxypropionyl-CoA <=> Propenoyl-CoA + H2O (R03045, EC 4.2.1.17). Catalysed by enoyl-CoA hydratase: echs1 (107552936), 107601864; enoyl-CoA hydratase / 3-hydroxyacyl-CoA dehydrogenase / 3,2-trans-enoyl-CoA isomerase: ehhadh (107596516); enoyl-CoA hydratase / long-chain 3-hydroxyacyl-CoA dehydrogenase: 107594700, 107550361, hadhaa (107593272), 107600864.
(3) 3-Hydroxypropionyl-CoA <=> 3-Hydroxypropanoate. 3-Hydroxypropanoate + CoA <=> 3-Hydroxypropionyl-CoA + H2O (R03158, EC 3.1.2.4). Catalysed by 3-hydroxyisobutyryl-CoA hydrolase: hibch (107565011), 107602132.
(4) 3-Hydroxypropanoate <=> 3-Oxopropanoate. Reaction R01608. No gene is listed for this step.
(5) 3-Oxopropanoate => Acetyl-CoA. 3-Oxopropanoate + CoA + NAD+ <=> Acetyl-CoA + CO2 + NADH + H+ (R00705, EC 1.2.1.18, 1.2.1.27). Catalysed by malonate-semialdehyde dehydrogenase (acetylating) / methylmalonate-semialdehyde dehydrogenase: 107586880, 107559872. Alternatively: 3-Oxopropanoate + CoA + NADP+ <=> Acetyl-CoA + CO2 + NADPH + H+ (R00706, EC 1.2.1.18). Catalysed by malonate-semialdehyde dehydrogenase (acetylating) / methylmalonate-semialdehyde dehydrogenase: 107586880, 107559872.

Further reactions
  beta-Alanine <=> 3-Oxopropanoate. beta-Alanine + 2-Oxoglutarate <=> 3-Oxopropanoate + L-Glutamate (R00908, EC 2.6.1.19). Catalysed by 4-aminobutyrate aminotransferase / (S)-3-amino-2-methylpropionate transaminase: 107568422, abat (107590587).
  Carnosine => beta-Alanine + L-Histidine. Carnosine + H2O <=> beta-Alanine + L-Histidine (R01166, EC 3.4.13.18). Catalysed by cytosolic nonspecific dipeptidase: cndp2 (107593602), 107579761, 107592070.
  L-Aspartate => beta-Alanine. L-Aspartate <=> beta-Alanine + CO2 (R00489, EC 4.1.1.11, 4.1.1.15). Catalysed by glutamate decarboxylase: 107571742, 107567402, gad2 (107588024), gad1a (107588269), gad1 (107602310), 107557126, gad1b (107582324), 107584517; sulfinoalanine decarboxylase / aspartate 1-decarboxylase: 107599458, csad (107594027).
  Malonyl-CoA => Acetyl-CoA. Malonyl-CoA <=> Acetyl-CoA + CO2 (R00233, EC 4.1.1.9). Catalysed by malonyl-CoA decarboxylase: 107583902, mlycd (107553996).
  Spermine => Spermidine + 3-Aminopropanal. Spermine + Oxygen + H2O <=> Spermidine + 3-Aminopropanal + Hydrogen peroxide (R09076, EC 1.5.3.16). Catalysed by spermine oxidase: 107603235, 107551688, 107551695, 107567053.
  3-Aminopropanal => beta-Alanine. 3-Aminopropanal + NAD+ + H2O <=> beta-Alanine + NADH + H+ (R00904, EC 1.2.1.3, 1.2.1.5). Catalysed by aldehyde dehydrogenase (NAD+): 107587226, aldh2 (107548528), aldh3a2a (107586255), 107597555, aldh3a2b (107581929), 107583027; aldehyde dehydrogenase (NAD(P)+): aldh3b1 (107601228); aldehyde dehydrogenase family 9 member A1: aldh9a1b (107593789), 107585917, aldh9a1a.1 (107549103); aldehyde dehydrogenase family 7 member A1: aldh7a1 (107573911).
  4-Aminobutyraldehyde => 4-Aminobutanoate. 4-Aminobutyraldehyde + NAD+ + H2O <=> 4-Aminobutanoate + NADH + H+ (R02549, EC 1.2.1.3). Catalysed by aldehyde dehydrogenase (NAD+): 107587226, aldh2, aldh3a2a, 107597555, aldh3a2b, 107583027; aldehyde dehydrogenase family 9 member A1: aldh9a1b, 107585917, aldh9a1a.1; aldehyde dehydrogenase family 7 member A1: aldh7a1.
  1,3-Diaminopropane => 3-Aminopropanal. 1,3-Diaminopropane + Oxygen + H2O <=> 3-Aminopropanal + Ammonia + Hydrogen peroxide (R03139, EC 1.4.3.21). Catalysed by primary-amine oxidase: aoc2 (107582984).

Compounds on the reference map, across all species
Acetyl-CoA; L-Aspartate; Malonyl-CoA; beta-Alanine; Propanoyl-CoA; Uracil; L-Histidine; 3-Oxopropanoate; Spermidine; 4-Aminobutanoate; Malonate; Carnosine; 5,6-Dihydrouracil; 4-Aminobutyraldehyde; Spermine; Propynoate; Pantothenate; Propenoyl-CoA; 1,3-Diaminopropane; 3-Hydroxypropanoate; N-Acetyl-beta-alanine; beta-Alanyl-N(pi)-methyl-L-histidine; beta-Alanyl-CoA; 3-Ureidopropionate; D-4'-Phosphopantothenate; Quinolinate; beta-Alanyl-L-arginine; beta-Alanyl-L-lysine; 3-Aminopropanal; 3-Hydroxypropionyl-CoA; beta-Nitropropanoate; 3-Aminopropiononitrile

The pathway described above: beta-Alanine metabolism - Sinocyclocheilus grahami (golden-line barbel)
KEGG pathway sgh00410
Class: Metabolism > Metabolism of other amino acids

Modules complete in this genome
  Pyrimidine degradation, uracil => beta-alanine, thymine => 3-aminoisobutanoate (M00046)

Related pathways
  Fatty acid biosynthesis; Pyrimidine metabolism; Alanine, aspartate and glutamate metabolism; Arginine and proline metabolism; Propanoate metabolism; Pantothenate and CoA biosynthesis
